Pathway: Pentose phosphate pathway - Hylobates moloch (silvery gibbon)
KEGG pathway hmh00030
Organism: Hylobates moloch (silvery gibbon) (Eukaryotes > Animals > Mammals > Primates)
Genes are placed on KEGG's reference pathway by orthology. The organism may not use every step.
Class: Metabolism > Carbohydrate metabolism

The pentose phosphate pathway is a process of glucose turnover that produces NADPH as reducing equivalents and pentoses as essential parts of nucleotides. There are two different phases in the pathway. One is irreversible oxidative phase in which glucose-6P is converted to ribulose-5P by oxidative decarboxylation, and NADPH is generated. The other is reversible non-oxidative phase in which phosphorylated sugars are interconverted to generate xylulose-5P, ribulose-5P, and ribose-5P. Phosphoribosyl pyrophosphate (PRPP) formed from ribose-5P is an activated compound used in the biosynthesis of histidine and purine/pyrimidine nucleotides. This pathway map also shows the Entner-Doudoroff pathway where 6-P-gluconate is dehydrated and then cleaved into pyruvate and glyceraldehyde-3P.

## Pentose phosphate pathway (Pentose phosphate cycle) (module M00004, complete in this genome)
1. beta-D-Glucose 6-phosphate => D-Glucono-1,5-lactone 6-phosphate. beta-D-Glucose 6-phosphate + NADP+ <=> D-Glucono-1,5-lactone 6-phosphate + NADPH + H+ (R02736, EC 1.1.1.363, 1.1.1.49). Catalysed by glucose-6-phosphate 1-dehydrogenase: G6PD (116811227); hexose-6-phosphate dehydrogenase: H6PD (116812882). Alternatively: beta-D-Glucose 6-phosphate + NAD+ <=> D-Glucono-1,5-lactone 6-phosphate + NADH + H+ (R10907, EC 1.1.1.363). Catalysed by glucose-6-phosphate 1-dehydrogenase: G6PD.
2. D-Glucono-1,5-lactone 6-phosphate => 6-Phospho-D-gluconate. D-Glucono-1,5-lactone 6-phosphate + H2O <=> 6-Phospho-D-gluconate (R02035, EC 3.1.1.31). Catalysed by 6-phosphogluconolactonase: PGLS (116478674); hexose-6-phosphate dehydrogenase: H6PD.
3. 6-Phospho-D-gluconate => D-Ribulose 5-phosphate. 6-Phospho-D-gluconate + NADP+ <=> D-Ribulose 5-phosphate + CO2 + NADPH + H+ (R01528, EC 1.1.1.44). Catalysed by 6-phosphogluconate dehydrogenase: PGD (116812900). Alternatively: 6-Phospho-D-gluconate + NAD+ <=> D-Ribulose 5-phosphate + CO2 + NADH + H+ (R10221, EC 1.1.1.343). Catalysed by 6-phosphogluconate dehydrogenase: PGD.
4. D-Ribulose 5-phosphate <=> D-Xylulose 5-phosphate (R01529, EC 5.1.3.1). Catalysed by ribulose-phosphate 3-epimerase: RPE (116484135), RPEL1 (116810373).
5. From the product of step 3: D-Ribulose 5-phosphate <=> D-Ribose 5-phosphate. D-Ribose 5-phosphate <=> D-Ribulose 5-phosphate (R01056, EC 5.3.1.6). Catalysed by ribose 5-phosphate isomerase A: RPIA (116483225).
6. D-Ribose 5-phosphate + D-Xylulose 5-phosphate <=> Sedoheptulose 7-phosphate + D-Glyceraldehyde 3-phosphate. Sedoheptulose 7-phosphate + D-Glyceraldehyde 3-phosphate <=> D-Ribose 5-phosphate + D-Xylulose 5-phosphate (R01641, EC 2.2.1.1). Catalysed by transketolase: 116470342, TKT (116473375), TKTL2 (116480249), TKTL1 (116811228).
7. Sedoheptulose 7-phosphate + D-Glyceraldehyde 3-phosphate <=> D-Erythrose 4-phosphate + D-Fructose 6-phosphate (R08575, EC 2.2.1.2). Catalysed by transaldolase: TALDO1 (116466588).
8. D-Erythrose 4-phosphate + D-Xylulose 5-phosphate <=> D-Fructose 6-phosphate + D-Glyceraldehyde 3-phosphate. D-Fructose 6-phosphate + D-Glyceraldehyde 3-phosphate <=> D-Erythrose 4-phosphate + D-Xylulose 5-phosphate (R01067, EC 2.2.1.1). Catalysed by transketolase: 116470342, TKT, TKTL2, TKTL1.
9. D-Fructose 6-phosphate <=> alpha-D-Glucose 6-phosphate. alpha-D-Glucose 6-phosphate <=> D-Fructose 6-phosphate (R13199, EC 5.3.1.9). Catalysed by glucose-6-phosphate isomerase: GPI (116478870).
10. alpha-D-Glucose 6-phosphate <=> beta-D-Glucose 6-phosphate (R02739, EC 5.3.1.9). Catalysed by glucose-6-phosphate isomerase: GPI.

## Further reactions
- D-Fructose 6-phosphate => D-Fructose 1,6-bisphosphate. ATP + D-Fructose 6-phosphate <=> ADP + D-Fructose 1,6-bisphosphate (R00756, EC 2.7.1.11). Catalysed by 6-phosphofructokinase 1: PFKM (116461895), PFKP (116474475), PFKL (116482273).
- D-Fructose 1,6-bisphosphate <=> D-Glyceraldehyde 3-phosphate. D-Fructose 1,6-bisphosphate <=> Glycerone phosphate + D-Glyceraldehyde 3-phosphate (R01068, EC 4.1.2.13). Catalysed by fructose-bisphosphate aldolase, class I: ALDOA (116470223), ALDOC (116474610), ALDOB (116475345).
- D-Ribose 5-phosphate <=> 5-Phospho-alpha-D-ribose 1-diphosphate. ATP + D-Ribose 5-phosphate <=> AMP + 5-Phospho-alpha-D-ribose 1-diphosphate (R01049, EC 2.7.6.1). Catalysed by ribose-phosphate pyrophosphokinase: PRPS1L1 (116809611), PRPS2 (116811518), PRPS1 (116811937).
- D-Fructose 1,6-bisphosphate => D-Fructose 6-phosphate. D-Fructose 1,6-bisphosphate + H2O <=> D-Fructose 6-phosphate + Orthophosphate (R00762, EC 3.1.3.11). Catalysed by fructose-1,6-bisphosphatase I: FBP2 (116475274), FBP1 (116475275).
- alpha-D-Glucose 6-phosphate <=> beta-D-Fructose 6-phosphate (R02740, EC 5.3.1.9). Catalysed by glucose-6-phosphate isomerase: GPI.
- D-Gluconic acid => 6-Phospho-D-gluconate. ATP + D-Gluconic acid <=> ADP + 6-Phospho-D-gluconate (R01737, EC 2.7.1.12). Catalysed by gluconokinase: IDNK (116475190).
- D-Glycerate => 2-Phospho-D-glycerate. D-Glycerate + ATP <=> 2-Phospho-D-glycerate + ADP (R08572, EC 2.7.1.165). Catalysed by glycerate 2-kinase: GLYCTK (116473401).
- D-Glucono-1,5-lactone => D-Gluconic acid. D-Glucono-1,5-lactone + H2O <=> D-Gluconic acid (R01519, EC 3.1.1.17). Catalysed by gluconolactonase: RGN (116811056).
- D-Ribose <=> D-Ribose 5-phosphate. ATP + D-Ribose <=> ADP + D-Ribose 5-phosphate (R01051, EC 2.7.1.15). Catalysed by ribokinase: RBKS (116480500).
- alpha-D-Ribose 1-phosphate <=> D-Ribose 5-phosphate (R01057, EC 5.4.2.2, 5.4.2.7). Catalysed by phosphoglucomutase: PGM1 (116457795); phosphoglucomutase / phosphopentomutase: PGM2 (116456694).
- Sedoheptulose => Sedoheptulose 7-phosphate. ATP + Sedoheptulose <=> ADP + Sedoheptulose 7-phosphate (R01844, EC 2.7.1.14). Catalysed by sedoheptulokinase: SHPK (116458856).
- 2-Deoxy-D-ribose 1-phosphate <=> 2-Deoxy-D-ribose 5-phosphate (R02749, EC 5.4.2.7). Catalysed by phosphoglucomutase / phosphopentomutase: PGM2.
- 2-Deoxy-D-ribose 5-phosphate <=> D-Glyceraldehyde 3-phosphate. 2-Deoxy-D-ribose 5-phosphate <=> D-Glyceraldehyde 3-phosphate + Acetaldehyde (R01066, EC 4.1.2.4). Catalysed by deoxyribose-phosphate aldolase: DERA (116472734).
- Deoxyribose <=> 2-Deoxy-D-ribose 5-phosphate. 2-Deoxy-D-ribose 5-phosphate + ADP <=> Deoxyribose + ATP (R02750, EC 2.7.1.15). Catalysed by ribokinase: RBKS.

## Compounds on the reference map, across all species
Pyruvate; D-Glucose; D-Fructose 6-phosphate; D-Ribose 5-phosphate; D-Glyceraldehyde 3-phosphate; 5-Phospho-alpha-D-ribose 1-diphosphate; D-Ribose; 3-Phospho-D-glycerate; D-Glucono-1,5-lactone; D-Ribulose 5-phosphate; 2-Dehydro-3-deoxy-D-gluconate; beta-D-Glucose; D-Xylulose 5-phosphate; D-Gluconic acid; D-Glycerate; D-Erythrose 4-phosphate; 6-Phospho-D-gluconate; D-Fructose 1,6-bisphosphate; D-Glyceraldehyde; alpha-D-Ribose 1-phosphate; 2-Phospho-D-glycerate; alpha-D-Glucose 6-phosphate; 2-Deoxy-D-ribose 1-phosphate; 2-Deoxy-D-ribose 5-phosphate; D-Ribose 1,5-bisphosphate; beta-D-Glucose 6-phosphate; D-Ribulose 1,5-bisphosphate; 6-Phospho-2-dehydro-D-gluconate; D-Glucono-1,5-lactone 6-phosphate; Deoxyribose; Sedoheptulose; 2-Amino-2-deoxy-D-gluconate; 2-Dehydro-3-deoxy-6-phospho-D-gluconate; Sedoheptulose 7-phosphate; D-arabino-Hex-3-ulose 6-phosphate; 2-Keto-D-gluconic acid; D-Glucosaminate-6-phosphate

## Modules complete in this genome
- Pentose phosphate pathway (Pentose phosphate cycle) (M00004)
- PRPP biosynthesis, ribose-5P => PRPP (M00005)
- Pentose phosphate pathway, oxidative phase, glucose-6P => ribulose-5P (M00006)
- Pentose phosphate pathway, non-oxidative phase, fructose-6P => ribose-5P (M00007)

## Related pathways
- Glycolysis / Gluconeogenesis; Pentose and glucuronate interconversions; Galactose metabolism; Purine metabolism; Pyrimidine metabolism; Histidine metabolism; Glyoxylate and dicarboxylate metabolism; Vitamin B6 metabolism
